gibberellin biosynthesis II (early C-3 hydroxylation)

Organism: Brassica oleracea var. oleracea
Source: Boleracea_oleraceaCyc enzyme list, placed on PMN pathways by enzyme name (computationally predicted pathway/genome database)

Reactions in order:
1. gibberellin A12 + 2-oxoglutarate + dioxygen => gibberellin A14 + succinate + CO2 (EC 1.14.11; RXN-6544)
   no enzyme is linked to this step in the database
2. gibberellin A14 + dioxygen + 2-oxoglutarate => gibberellin A37 + CO2 + succinate (EC 1.14.11; RXN-7589)
   enzyme: (gibberellin-14), 2-oxoglutarate:oxygen oxidoreductase, encoded by Bo1g040150, Bo3g117310, Bo13642s010, Bo7g110300, Bo7g108710
3. gibberellin A15 (open lactone form) + 2-oxoglutarate + dioxygen => gibberellin A37 + succinate + CO2 (EC 1.14.11; RXN-6522)
   no enzyme is linked to this step in the database
4. gibberellin A37 + 2-oxoglutarate + dioxygen => gibberellin A36 + succinate + CO2 + H2O (EC 1.14.11; RXN-7590)
   no enzyme is linked to this step in the database
   follows step 2
5. gibberellin A36 + dioxygen + 2-oxoglutarate + NADP+ => gibberellin A4 + succinate + 2 CO2 + NADPH (EC 1.14.11; RXN-7591)
   enzyme: (gibberellin-36), 2-oxoglutarate:oxygen oxidoreductase, encoded by Bo1g040150, Bo3g117310, Bo13642s010, Bo7g110300, Bo7g108710

Genes (5): Bo1g040150, Bo3g117310, Bo13642s010, Bo7g110300, Bo7g108710

Identifier: PWY-5036
Pathway class: Gibberellin biosynthesis
Linked pathways: gibberellin A15 (open lactone form) -> gibberellin biosynthesis I (non C-3, non C-13 hydroxylation); gibberellin A12 -> GA12 biosynthesis
Evidence in the reference record: experimental
References: PMID 2236013

Summary (from the reference record of this pathway):
General information: At the time of this review, 136 fully characterized gibberellins (starting with GA1 [PMID 5638147]) have been identified in more than a hundred vascular plant species, seven bacteria and seven fungi [PMID 11986764]. Of these gibberellins only a few have biological activity. Many of the GAs identified early in the history of the discovery of these hormones are the ones which possess the highest biological activity. These include GA1, GA3, GA4, GA5, GA6 and GA7. GA1 is the most active GA for stem elongation in Zea mays and Pisum sativum, while GA4 is the most active GA in Cucurbitaceae and in Arabidopsis thaliana. GA3 (gibberellic acid), on the other hand, has been identified in more than 40 plants and is the major GA in the fungus Gibberella fujikuroi. GA3 is used commercially to promote seed germination, stem elongation and fruit growth. In Lolium, GA5 and GA6 have been shown to enhance flowering, whilst GA1 and GA4 enhanced stem elongation [PMID 12475622]. Gibberellins are diterpenes which, in higher plants, are synthesized in the plastids from glyceraldehyde-3-phosphate and pyruvate via the isopentenyl diphosphate (IPP). They all have either 19 or 20 carbon units grouped into either four or five ring systems (see C20 skeleton and C19 skeleton, respectively). The fifth ring is a lactone ring. GAs containing a tetracyclic ent-gibberellane structure (C20 skeleton) are called C20-GAs, whereas GAs containing a pentacyclic 20-nor-ent-gibberellane structure (C19 skeleton) are called C19-GAs. C20-GAs do not usually have biological activity but can be metabolized to active C19-GAs (note that not all C19-GAs are bioactive). Gibberellins are believed to be synthesized in young tissues of the shoot and also the developing seed. It is uncertain whether young root tissues also produce gibberellins. There is also some evidence that leaves may be the source of some biosynthesis. Active gibberellins show many physiological effects, each depending on the type of gibberellin present as well as the species of plant. Some of the physiological processes stimulated by gibberellins are: i) stimulation of stem elongation by stimulating cell division and elongation, ii) stimulation of bolting/flowering in response to long days, iii) interruption of seed dormancy in plants requiring stratification or light to induce germination, iv) stimulation of enzyme production (α-amylases) in germinating cereal grains for mobilization of seed reserves, v) induction of maleness in dioecious flowers (sex expression), vi) parthenocarpic (seedless) fruit development, and vii) delay of senescence in leaves and citrus fruits. Certain commercial chemicals which are used to stunt growth do so in part because they block the synthesis of gibberellins. Some of these chemicals are phosphon D, amo-1618, cycocel, ancymidol and paclobutrazol (more inhibitors of GA biosynthesis can be found in ). During active growth, the plant will maintain gibberellin homeostasis by metabolizing most gibberellins by rapid hydroxylation to inactive conjugates. Active gibberellin A3 is degraded much slower which helps to explain the symptoms observed in the disease bakanae caused by the rice pathogen Gibberella fujikuroi. This pathogen produces large amounts of GA3 which it secretes. Inactive conjugates might be stored or translocated via the phloem and xylem before their release (activation) at the proper time and in the proper tissue. This pathway: GA12, the first true gibberellin is synthesized in plastids (see GA12 biosynthesis). It is then further oxidized in the cytosol to a wide range of gibberellins. Depending on the sequence of hydroxylation at the 3β- and 13-positions, parallel pathways branch from GA12 to the C19-GAs, the number and prevalence of these branch pathways varying from species to species. The presence of the early C3-hydroxylation branch pathway, a pathway originating from GA12 and leading to the hydroxylated C19 GA4 via formation of GA14 has been demonstrated in particular in the developing seedlings and endosperm of the pumpkin Cucurbita maxima [PMID 6126862, 9286114]. It was also shown that GA15 could be the subject of C3-hydroxylation, thereby linking the C-3 hydroxylation pathway to the gibberellin biosynthesis I (non C-3, non C-13 hydroxylation). Enzymes: The reactions of this pathway are catalyzed by 2-oxoglutarate-dependent dioxygenases. The first enzyme, gibberellin 3β-hydroxylase catalyzes the hydroxylation of the C-3 carbon of GA12 or GA15. These enzymes generally have broad spectrum of substrates and do not therefore specifically catalyze the early C-3 hydroxylation but also the 3β-hydroxylation reactions of late C-3 hydroxylation pathways. (Note: one pumpkin enzyme encoded by G-9087, however, was shown to specifically catalyze the late C-3 hydroxylation of GA9 to GA4). Gibberellin 20-oxidase, catalyzes the removal of C-20, thereby forming the C19-skeleton in GA4. This enzyme performs the sequential oxidation of C-20 to the alcohol and aldehyde, followed by the removal of the C atom through formation of the 4, 10-lactone ring. The alcohol intermediates (GA15 and GA37) must be in their open lactone form (free alcohol) to be catalyzed by the enzyme. Those gibberellins are however extracted from plants in their closed δ-lactone form (gibberellin A15 (closed lactone form) and gibberellin A37 (closed lactone form)) which is no longer oxidized by GA20-oxidases. Although it is not certain whether this form occurs naturally in planta or is an artifact of the extraction procedure, it is interesting to note that spinach cell-free extracts contain an enzyme able to catalyze the conversion of the δ-lactone form to some free alcohol forms.
